Pathway: Protein processing in endoplasmic reticulum - Castellaniella defragrans
KEGG pathway cdn04141
Organism: Castellaniella defragrans (Prokaryotes > Bacteria > Betaproteobacteria > Castellaniella)
Projected from a reference pathway through KEGG orthologs, so not all of it need apply to this organism.
Class: Genetic Information Processing > Folding, sorting and degradation

## Genes
- BN940_16111: Chaperone protein HtpG [K04079]
- BN940_18261: heat shock protein Hsp20 [K13993]
